Organism: Litorilituus sediminis JCM 17549, genome GCF_004295665.1 (Gammaproteobacteria); 4 of 7 orthologous groups of one pathway present.

- PncA, Ureidoacrylate amidohydrolase (COG1335; EC 3.5.1.110): EMK97_RS06590 (WP_130600556.1, 314 aa)
- RidA, Enamine deaminase RidA (COG0251; EC 3.5.99.10): EMK97_RS08180 (WP_130601108.1, 122 aa), EMK97_RS11900 (WP_130602448.1, 129 aa)
- NfnB, Malonic semialdehyde reductase (COG0778; EC 1.1.1.298): EMK97_RS02270 (WP_130599058.1, 193 aa), EMK97_RS10545 (WP_130601962.1, 208 aa), EMK97_RS15105 (WP_130603594.1, 218 aa), EMK97_RS17920 (WP_130604141.1, 224 aa)
- RutF, NADH-flavin reductase (COG1853; EC 1.5.1.42): EMK97_RS09040 (WP_130601422.1, 210 aa), EMK97_RS10220 (WP_130601838.1, 204 aa)
Not found in this genome: SsuD (COG2141), YdfG (COG4221), UraA (COG2233)

Pathway or system: Pyrimidine degradation.
